EMBL GEMs Crocosphaera watsonii WH 8501: Arginine and proline metabolism
Organism: Crocosphaera watsonii WH 8501
28 reactions and 22 genes.
The model file names no subsystems; reactions are grouped by the subsystem or pathway that their identifiers have in BiGG, VMH, KEGG or MetaCyc, so a group may be only a fragment of its pathway.

- N2-Acetyl-L-ornithine + H2O → Acetate + Ornithine in the cytosol. Acetylornithine deacetylase (EC 3.5.1.16), no gene assigned.
- Carbamoyl phosphate + Ornithine ⇌ L-Citrulline + H+ + Phosphate in the cytosol. Ornithine carbamoyltransferase (EC 2.1.3.3), encoded by argF.
- L-Aspartate + ATP + L-Citrulline → AMP + N(omega)-(L-Arginino)succinate + H+ + Diphosphate in the cytosol. Argininosuccinate synthase (EC 6.3.4.5), encoded by WH8501_RS15325.
- N(omega)-(L-Arginino)succinate ⇌ L-Arginine + Fumarate in the cytosol. Argininosuccinate lyase (EC 4.3.2.1), encoded by argH.
- S-Adenosyl-L-methionine + H+ → S-Adenosylmethioninamine + CO2 in the cytosol. Adenosylmethionine decarboxylase (EC 4.1.1.50), no gene assigned.
- S-Adenosylmethioninamine + Putrescine → 5-Methylthioadenosine + H+ + Spermidine in the cytosol. Spermidine synthase (EC 2.5.1.16), no gene assigned.
- 5-Methylthioadenosine + Phosphate → Adenine + 5-Methylthio-5-deoxy-D-ribose 1-phosphate in the cytosol. 5  methylthioadenosine phosphorylase (EC 2.4.2.28), encoded by WH8501_RS06135.
- 5-Methylthio-5-deoxy-D-ribose 1-phosphate ⇌ 5-Methylthio-5-deoxy-D-ribulose 1-phosphate in the cytosol. 5-methylthioribose-1-phosphate isomerase (EC 5.3.1.23), encoded by mtnA.
- 5-Methylthio-5-deoxy-D-ribulose 1-phosphate → H2O + 2,3-diketo-5-methylthio-1-phosphopentane in the cytosol. 5-Methylthio-5-deoxy-D-ribulose 1-phosphate dehydratase (EC 4.2.1.109), no gene assigned.
- 3 H2O + 2 NAD+ + 2,3-diketo-5-methylthio-1-phosphopentane → Formate + 4 H+ + 2 NADH + Phosphate + 2-keto-4-methylthiobutyrate in the cytosol. 2,3-diketo-5-methylthio-1-phosphopentane degradation reaction, no gene assigned.
- L-Glutamate + 2-keto-4-methylthiobutyrate → 2-Oxoglutarate + L-Methionine in the cytosol. 2-keto-4-methylthiobutyrate transamination (EC 2.6.1.5, 2.6.1.57), encoded by WH8501_RS06625.
- 4-Aminobutanoate + 2-Oxoglutarate → L-Glutamate + Succinic semialdehyde in the cytosol. 4-aminobutyrate transaminase (EC 2.6.1.19), encoded by WH8501_RS27585 or WP_007306486.1.
- Acetyl-CoA + L-Glutamate → N-Acetyl-L-glutamate + CoA + H+ in the cytosol. N-acetylglutamate synthase (EC 2.3.1.1), encoded by argJ.
- N-Acetyl-L-glutamate + ATP → N-Acetyl-L-glutamyl 5-phosphate + ADP in the cytosol. Acetylglutamate kinase (EC 2.7.2.8), encoded by WP_007303128.1.
- N-Acetyl-L-glutamate 5-semialdehyde + NADP+ + Phosphate ⇌ N-Acetyl-L-glutamyl 5-phosphate + H+ + NADPH in the cytosol. N-acetyl-g-glutamyl-phosphate reductase (EC 1.2.1.38), encoded by argC.
- N2-Acetyl-L-ornithine + 2-Oxoglutarate ⇌ N-Acetyl-L-glutamate 5-semialdehyde + L-Glutamate in the cytosol. Acetylornithine transaminase (EC 2.6.1.11), encoded by WH8501_RS27585.
- ATP + L-Glutamate → ADP + L-Glutamate 5-phosphate in the cytosol. Glutamate 5-kinase (EC 2.7.2.11), encoded by proB.
- L-Glutamate 5-phosphate + H+ + NADPH → L-Glutamate 5-semialdehyde + NADP+ + Phosphate in the cytosol. Glutamate-5-semialdehyde dehydrogenase (EC 1.2.1.41), encoded by proA or WH8501_RS13585.
- L-Glutamate 5-semialdehyde → 1-Pyrroline-5-carboxylate + H+ + H2O in the cytosol. L-glutamate 5-semialdehyde dehydratase (spontaneous), spontaneous (no gene).
- 1-Pyrroline-5-carboxylate + 2 H2O + NAD+ → L-Glutamate + H+ + NADH in the cytosol. 1-pyrroline-5-carboxylate dehydrogenase (EC 1.5.1.12), encoded by pruA.
- 1-Pyrroline-5-carboxylate + 2 H+ + NADPH → NADP+ + L-Proline in the cytosol. Pyrroline-5-carboxylate reductase (EC 1.5.1.2), encoded by proC.
- FAD + L-Proline → 1-Pyrroline-5-carboxylate + FADH2 + H+ in the cytosol. Proline dehydrogenase (EC 1.5.99.8), encoded by pruA.
- 1-Pyrroline-5-carboxylate + 2 H+ + NADH → NAD+ + L-Proline in the cytosol. Pyrroline-5-carboxylate reductase(nadh) (EC 1.5.99.8), encoded by proC.
- H2O + NAD+ + Succinic semialdehyde → 2 H+ + NADH + Succinate in the cytosol. Succinate-semialdehyde dehydrogenase (NAD) (EC 1.2.1.24), encoded by WH8501_RS07690.
- H2O + NADP+ + Succinic semialdehyde → 2 H+ + NADPH + Succinate in the cytosol. Succinate-semialdehyde dehydrogenase (NADP) (EC 1.2.1.79), encoded by WH8501_RS03335.
- 2-Oxoglutarate + Putrescine → 4-Aminobutanal + L-Glutamate in the cytosol. Putrescine Transaminase (EC 2.6.1.82), no gene assigned.
- 4-Aminobutanal + H2O + NAD+ → 4-Aminobutanoate + 2 H+ + NADH in the cytosol. Aminobutyraldehyde dehydrogenase (EC 1.2.1.3), encoded by WH8501_RS23395 or WH8501_RS00900.
- 2 ATP + L-Glutamine + H2O + Bicarbonate → 2 ADP + Carbamoyl phosphate + L-Glutamate + 2 H+ + Phosphate in the cytosol. Carbamoyl-phosphate synthase (glutamine-hydrolysing) (EC 6.3.5.5), encoded by carB and carA.

Genes: WH8501_RS27585, WP_007306486.1, WH8501_RS23395, WH8501_RS00900, WP_007303128.1, argJ, argC, argH, WH8501_RS15325, carB, carA, proA, WH8501_RS13585, proB, WH8501_RS06135, mtnA, argF, pruA, proC, WH8501_RS07690, WH8501_RS03335, WH8501_RS06625